D-alanine biosynthesis in Flavobacterium psychrophilum JIP02/86

Class: Amino-acid biosynthesis. Proteins placed by automatic annotation (unreviewed entries).

Sub-pathway: D-alanine from L-alanine
Step 1 of 1: alanine racemase (EC 5.1.1.1). Genes: mur/alr (FP1064, A6GYI5)
  L-alanine = D-alanine [RHEA:20249]
